Organism: Phytopseudomonas argentinensis. Proteins placed by automatic annotation (unreviewed entries).

Sub-pathway: 3,4-dihydroxybenzoate from 3-dehydroquinate
Step 2 of 2: 3-dehydroshikimate dehydratase (EC 4.2.1.118). Genes: SAMN05216602_4751 (A0A1I3QF65)
  3-dehydroshikimate = 3,4-dihydroxybenzoate + H2O [RHEA:24848]

Pathway: 3,4-dihydroxybenzoate biosynthesis (aromatic compound metabolism) in Phytopseudomonas argentinensis.
